Response to Aluminum stress

Organism: Rosa chinensis
Source: Plant Reactome R-RCH-9639136; GO: response to aluminum ion (GO:0010044)

Inferred computationally, by protein orthology, from the curated rice pathway; names of forms and residue numbers follow that pathway's proteins.

Part of: Response to heavy metals

Steps (the source gives no order):

Reaction 1: Efflux of UDP-Glucose
Reaction: UDP-Glc [cytosol] -> UDP-Glc [extracellular region]
Catalysed by: STAR1:STAR2 [plasma membrane], UDP-glucose transmembrane transporter activity
Where:
  UDP-Glc = UDP-alpha-D-glucose(2-)
  STAR1:STAR2 = complex of LOC112195972, LOC112192861

Reaction 2: Influx of Al3+
Reaction: Al3+ [extracellular region] -> Al3+ [cytosol]
Catalysed by: LOC112173059 [plasma membrane], aluminum ion transmembrane transporter activity
Where:
  Al3+ = aluminium(3+)

Reaction 3: Influx of Mg++
Reaction: Mg2+ [extracellular region] -> Mg2+ [cytosol]
Catalysed by: Homologues of MGT1 [plasma membrane], magnesium ion transmembrane transporter activity
Where:
  Homologues of MGT1 = any of LOC112165978, LOC112172676

Reaction 4: Efflux of citrate
Reaction: CIT [cytosol] -> CIT [extracellular region]
Catalysed by: Homologues of FRDL2 [plasma membrane], citrate transmembrane transporter activity
Where:
  CIT = citrate(3-)
  Homologues of FRDL2 = any of LOC112202110, LOC112191912, LOC112181641, LOC112186546

Participating genes (9): LOC112165978, LOC112172676, LOC112173059, LOC112181641, LOC112186546, LOC112191912, LOC112192861, LOC112195972, LOC112202110